One subsystem of EMBL GEMs Pseudoalteromonas ulvae TC14, a genome-scale metabolic model of Pseudoalteromonas ulvae TC14: 120 reactions and 31 genes.
The model file names no subsystems; reactions are grouped by the subsystem or pathway that their identifiers have in BiGG, VMH, KEGG or MetaCyc, so a group may be only a fragment of its pathway.

1. 2-Acyl-sn-glycero-3-phosphatidate (n-C12:0) transporter via facilitated diffusion (periplasm)
   2-dodecanoyl-sn-glycerol 3-phosphate [periplasm] → 2-dodecanoyl-sn-glycerol 3-phosphate [cytosol]

2. 2-Acyl-sn-glycero-3-phosphatidate (n-C14:0) transporter via facilitated diffusion (periplasm)
   2-tetradecanoyl-sn-glycerol 3-phosphate [periplasm] → 2-tetradecanoyl-sn-glycerol 3-phosphate [cytosol]

3. 2-Acyl-sn-glycero-3-phosphatidate (n-C14:1) transporter via facilitated diffusion (periplasm)
   2-tetradec-7-enoyl-sn-glycerol 3-phosphate [periplasm] → 2-tetradec-7-enoyl-sn-glycerol 3-phosphate [cytosol]

4. 2-Acyl-sn-glycero-3-phosphatidate (n-C16:0) transporter via facilitated diffusion (periplasm)
   2-hexadecanoyl-sn-glycerol 3-phosphate [periplasm] → 2-hexadecanoyl-sn-glycerol 3-phosphate [cytosol]

5. 2-Acyl-sn-glycero-3-phosphatidate (n-C16:1) transporter via facilitated diffusion (periplasm)
   2-hexadec-9-enoyl-sn-glycerol 3-phosphate [periplasm] → 2-hexadec-9-enoyl-sn-glycerol 3-phosphate [cytosol]

6. 2-Acyl-sn-glycero-3-phosphatidate (n-C18:0) transporter via facilitated diffusion (periplasm)
   2-octadecanoyl-sn-glycerol 3-phosphate [periplasm] → 2-octadecanoyl-sn-glycerol 3-phosphate [cytosol]

7. 2-Acyl-sn-glycero-3-phosphatidate (n-C18:1) transporter via facilitated diffusion (periplasm)
   2-octadec-11-enoyl-sn-glycerol 3-phosphate [periplasm] → 2-octadec-11-enoyl-sn-glycerol 3-phosphate [cytosol]

8. 2-Acyl-sn-glycero-3-phosphoethanolamine (n-C12:0) transporter via facilitated diffusion (periplasm)
   2-Acyl-sn-glycero-3-phosphoethanolamine (n-C12:0) [periplasm] → 2-Acyl-sn-glycero-3-phosphoethanolamine (n-C12:0) [cytosol]

9. 2-Acyl-sn-glycero-3-phosphoethanolamine (n-C14:0) transporter via facilitated diffusion (periplasm)
   2-Acyl-sn-glycero-3-phosphoethanolamine (n-C14:0) [periplasm] → 2-Acyl-sn-glycero-3-phosphoethanolamine (n-C14:0) [cytosol]

10. 2-Acyl-sn-glycero-3-phosphoethanolamine (n-C14:1) transporter via facilitated diffusion (periplasm)
   2-Acyl-sn-glycero-3-phosphoethanolamine (n-C14:1) [periplasm] → 2-Acyl-sn-glycero-3-phosphoethanolamine (n-C14:1) [cytosol]

11. 2-Acyl-sn-glycero-3-phosphoethanolamine (n-C16:0) transporter via facilitated diffusion (periplasm)
   2-Acyl-sn-glycero-3-phosphoethanolamine (n-C16:0) [periplasm] → 2-Acyl-sn-glycero-3-phosphoethanolamine (n-C16:0) [cytosol]

12. 2-Acyl-sn-glycero-3-phosphoethanolamine (n-C16:1) transporter via facilitated diffusion (periplasm)
   2-Acyl-sn-glycero-3-phosphoethanolamine (n-C16:1) [periplasm] → 2-Acyl-sn-glycero-3-phosphoethanolamine (n-C16:1) [cytosol]

13. 2-Acyl-sn-glycero-3-phosphoethanolamine (n-C18:0) transporter via facilitated diffusion (periplasm)
   2-Acyl-sn-glycero-3-phosphoethanolamine (n-C18:0) [periplasm] → 2-Acyl-sn-glycero-3-phosphoethanolamine (n-C18:0) [cytosol]

14. 2-Acyl-sn-glycero-3-phosphoethanolamine (n-C18:1) transporter via facilitated diffusion (periplasm)
   2-Acyl-sn-glycero-3-phosphoethanolamine (n-C18:1) [periplasm] → 2-Acyl-sn-glycero-3-phosphoethanolamine (n-C18:1) [cytosol]

15. 2-Acyl-sn-glycero-3-phosphoglycerol (n-C12:0) transporter via facilitated diffusion (periplasm)
   2-Acyl-sn-glycero-3-phosphoglycerol (n-C12:0) [periplasm] → 2-Acyl-sn-glycero-3-phosphoglycerol (n-C12:0) [cytosol]

16. 2-Acyl-sn-glycero-3-phosphoglycerol (n-C14:0) transporter via facilitated diffusion (periplasm)
   2-Acyl-sn-glycero-3-phosphoglycerol (n-C14:0) [periplasm] → 2-Acyl-sn-glycero-3-phosphoglycerol (n-C14:0) [cytosol]

17. 2-Acyl-sn-glycero-3-phosphoglycerol (n-C14:1) transporter via facilitated diffusion (periplasm)
   2-Acyl-sn-glycero-3-phosphoglycerol (n-C14:1) [periplasm] → 2-Acyl-sn-glycero-3-phosphoglycerol (n-C14:1) [cytosol]

18. 2-Acyl-sn-glycero-3-phosphoglycerol (n-C16:0) transporter via facilitated diffusion (periplasm)
   2-Acyl-sn-glycero-3-phosphoglycerol (n-C16:0) [periplasm] → 2-Acyl-sn-glycero-3-phosphoglycerol (n-C16:0) [cytosol]

19. 2-Acyl-sn-glycero-3-phosphoglycerol (n-C16:1) transporter via facilitated diffusion (periplasm)
   2-Acyl-sn-glycero-3-phosphoglycerol (n-C16:1) [periplasm] → 2-Acyl-sn-glycero-3-phosphoglycerol (n-C16:1) [cytosol]

20. 2-Acyl-sn-glycero-3-phosphoglycerol (n-C18:0) transporter via facilitated diffusion (periplasm)
   2-Acyl-sn-glycero-3-phosphoglycerol (n-C18:0) [periplasm] → 2-Acyl-sn-glycero-3-phosphoglycerol (n-C18:0) [cytosol]

21. 2-Acyl-sn-glycero-3-phosphoglycerol (n-C18:1) transporter via facilitated diffusion (periplasm)
   2-Acyl-sn-glycero-3-phosphoglycerol (n-C18:1) [periplasm] → 2-Acyl-sn-glycero-3-phosphoglycerol (n-C18:1) [cytosol]

22. H+/Isovalerate symport (periplasm)
   H+ [periplasm] + 3-Methylbutanoic acid [periplasm] → H+ [cytosol] + 3-Methylbutanoic acid [cytosol]
   Genes: WP_086742432.1

23. Na+/Isovalerate symport (periplasm)
   Sodium [periplasm] + 3-Methylbutanoic acid [periplasm] → Sodium [cytosol] + 3-Methylbutanoic acid [cytosol]
   Genes: WP_086742432.1

24. Acetate reversible transport via proton symport (periplasm)
   Acetate [periplasm] + H+ [periplasm] ⇌ Acetate [cytosol] + H+ [cytosol]
   Genes: WP_086742432.1

25. Na+/Acetate symport (periplasm)
   Acetate [periplasm] + Sodium [periplasm] ⇌ Acetate [cytosol] + Sodium [cytosol]
   Genes: WP_086742432.1

26. Adenine transport via proton symport (reversible) (periplasm)
   Adenine [periplasm] + H+ [periplasm] ⇌ Adenine [cytosol] + H+ [cytosol]
   Genes: WP_086743166.1

27. D-alanyl-D-alanine (DalaDala) transport via ABC system (periplasm)
   ATP [cytosol] + H2O [cytosol] + D-Alanyl-D-alanine [periplasm] → ADP [cytosol] + D-Alanyl-D-alanine [cytosol] + H+ [cytosol] + Phosphate [cytosol]

28. L-alanine transport in via sodium symport (periplasm)
   L-Alanine [periplasm] + Sodium [periplasm] → L-Alanine [cytosol] + Sodium [cytosol]
   Genes: WP_086743103.1

29. L-arginine transport out via proton antiport (cytoplasm to periplasm)
   L-Arginine [cytosol] + H+ [periplasm] → H+ [cytosol] + L-Arginine [periplasm]
   Genes: WP_086744709.1

30. L-aspartate transport in via proton symport (periplasm)
   L-Aspartate [periplasm] + H+ [periplasm] → L-Aspartate [cytosol] + H+ [cytosol]
   Genes: WP_086743071.1

31. Butanol transport via proton symport (periplasm)
   H+ [periplasm] + Butanol [periplasm] ⇌ H+ [cytosol] + Butanol [cytosol]

32. Butanesulfonate transport via ABC system (periplasm)
   ATP [cytosol] + H2O [cytosol] + Butanesulfonate [periplasm] → ADP [cytosol] + Butanesulfonate [cytosol] + H+ [cytosol] + Phosphate [cytosol]

33. Butyrate transport via proton symport, reversible (periplasm)
   Butyrate (n-C4:0) [periplasm] + H+ [periplasm] ⇌ Butyrate (n-C4:0) [cytosol] + H+ [cytosol]
   Genes: WP_086742432.1

34. Butyrate transport via sodium symport (periplasm)
   Butyrate (n-C4:0) [periplasm] + Sodium [periplasm] → Butyrate (n-C4:0) [cytosol] + Sodium [cytosol]
   Genes: WP_086742432.1

35. CO2 transporter via diffusion (periplasm)
   CO2 [periplasm] ⇌ CO2 [cytosol]
   Genes: none (spontaneous)

36. D-alanine transport in via proton symport (periplasm)
   D-Alanine [periplasm] + H+ [periplasm] → D-Alanine [cytosol] + H+ [cytosol]

37. Deoxyguanosine transport in via proton symport (periplasm)
   Deoxyguanosine [periplasm] + H+ [periplasm] → Deoxyguanosine [cytosol] + H+ [cytosol]

38. Deoxyinosine transport in via proton symport (periplasm)
   Deoxyinosine [periplasm] + H+ [periplasm] → Deoxyinosine [cytosol] + H+ [cytosol]

39. Ethanol reversible transport via diffusion (periplasm)
   Ethanol [periplasm] ⇌ Ethanol [cytosol]
   Genes: none (spontaneous)

40. Iron (II) transport via ABC system (GTP) (periplasm)
   GTP [cytosol] + H2O [cytosol] + Fe2+ [periplasm] → Fe2+ [cytosol] + GDP [cytosol] + H+ [cytosol] + Phosphate [cytosol]
   Genes: WP_086742929.1

41. Iron (III) transport via ABC system (GTP) (periplasm)
   GTP [cytosol] + H2O [cytosol] + Fe3+ [periplasm] → Fe3+ [cytosol] + GDP [cytosol] + H+ [cytosol] + Phosphate [cytosol]
   Genes: WP_086742929.1

42. Enterochelin transport (secretion)
   Enterochelin [cytosol] + H+ [periplasm] → H+ [cytosol] + Enterochelin [periplasm]

43. Ferrioxamine E fe transport via ABC system periplasm
   ATP [cytosol] + H2O [cytosol] + Ferrioxamine-E-fe [periplasm] → ADP [cytosol] + H+ [cytosol] + Phosphate [cytosol] + Ferrioxamine-E-fe [cytosol]

44. Ferrioxamine E facilitated transport periplasm
   Ferrioxamine-E [periplasm] ⇌ Ferrioxamine-E [cytosol]

45. L-fucose transport via proton symport (periplasm)
   L-Fucose [periplasm] + H+ [periplasm] ⇌ L-Fucose [cytosol] + H+ [cytosol]
   Genes: WP_086744664.1 or WP_086745333.1

46. Sn-glycerol-3-phosphoethanolamine transport via ABC system (periplasm)
   ATP [cytosol] + H2O [cytosol] + Sn-Glycero-3-phosphoethanolamine [periplasm] → ADP [cytosol] + Sn-Glycero-3-phosphoethanolamine [cytosol] + H+ [cytosol] + Phosphate [cytosol]

47. Sn-glycerol-3-phosphoglycerol transport via ABC system (periplasm)
   ATP [cytosol] + H2O [cytosol] + Glycerophosphoglycerol [periplasm] → ADP [cytosol] + Glycerophosphoglycerol [cytosol] + H+ [cytosol] + Phosphate [cytosol]

48. D-glucuronate transport via proton symport, reversible (periplasm)
   D-Glucuronate [periplasm] + H+ [periplasm] ⇌ D-Glucuronate [cytosol] + H+ [cytosol]

49. L-glutamate transport via proton symport, reversible (periplasm)
   L-Glutamate [periplasm] + H+ [periplasm] ⇌ L-Glutamate [cytosol] + H+ [cytosol]
   Genes: WP_086743071.1

50. Na+/glutamate symport (periplasm)
   L-Glutamate [periplasm] + Sodium [periplasm] → L-Glutamate [cytosol] + Sodium [cytosol]
   Genes: WP_086743018.1

51. Sn-Glycerol 3-phosphate transport via ABC system (periplasm), EC 3.6.3.20
   ATP [cytosol] + H2O [cytosol] + Glycerol 3-phosphate [periplasm] → ADP [cytosol] + Glycerol 3-phosphate [cytosol] + H+ [cytosol] + Phosphate [cytosol]

52. Glycerol transport via channel (periplasm)
   Glycerol [cytosol] ⇌ Glycerol [periplasm]
   Genes: none (spontaneous)

53. Glycine transport in via sodium symport (periplasm)
   Glycine [periplasm] + Sodium [periplasm] → Glycine [cytosol] + Sodium [cytosol]
   Genes: WP_086743103.1

54. Guanosine transport in via proton symport (periplasm)
   Guanosine [periplasm] + H+ [periplasm] → Guanosine [cytosol] + H+ [cytosol]

55. Guanine transport in via proton symport (periplasm)
   Guanine [periplasm] + H+ [periplasm] → Guanine [cytosol] + H+ [cytosol]

56. Bicarbonate transport (Na/HCO3 cotransport periplasme)
   Sodium [periplasm] + Bicarbonate [periplasm] → Bicarbonate [cytosol] + Sodium [cytosol]
   Genes: WP_086745286.1 or WP_086745712.1

57. H2O transport via diffusion (periplasm)
   H2O [periplasm] ⇌ H2O [cytosol]
   Genes: none (spontaneous)

58. Hydrogen transport diffusion (periplasm)
   H2 [periplasm] ⇌ H2 [cytosol]
   Genes: none (spontaneous)

59. Hypoxanthine transport in via proton symport (periplasm)
   H+ [periplasm] + Hypoxanthine [periplasm] → H+ [cytosol] + Hypoxanthine [cytosol]

60. L-isoleucine reversible transport via proton symport (periplasm)
   H+ [periplasm] + L-Isoleucine [periplasm] ⇌ H+ [cytosol] + L-Isoleucine [cytosol]

61. Inosine transport in via proton symport (periplasm)
   H+ [periplasm] + Inosine [periplasm] ⇌ H+ [cytosol] + Inosine [cytosol]

62. KDO(2)-lipid IV A transport via ABC system (periplasm)
   ATP [cytosol] + H2O [cytosol] + KDO(2)-lipid IV(A) [cytosol] → ADP [cytosol] + H+ [cytosol] + Phosphate [cytosol] + KDO(2)-lipid IV(A) [periplasm]
   Genes: WP_086742762.1 or WP_086744955.1

63. L-alanyl-L-glutamate transport in via proton symport (periplasm)
   L-alanine-L-glutamate [periplasm] + H+ [periplasm] → L-alanine-L-glutamate [cytosol] + H+ [cytosol]
   Genes: WP_086742760.1

64. L-leucine reversible transport via proton symport (periplasm)
   H+ [periplasm] + L-Leucine [periplasm] ⇌ H+ [cytosol] + L-Leucine [cytosol]

65. L-lysine transport out via proton antiport (cytoplasm to periplasm)
   L-Lysine [cytosol] + H+ [periplasm] → H+ [cytosol] + L-Lysine [periplasm]
   Genes: WP_086742753.1 or WP_086744709.1

66. Methanol reversible transport via diffusion (periplasm)
   Methanol [periplasm] ⇌ Methanol [cytosol]
   Genes: none (spontaneous)

67. Nitrate transport in via proton symport (periplasm)
   H+ [periplasm] + Nitrate [periplasm] → H+ [cytosol] + Nitrate [cytosol]
   Genes: WP_086742363.1

68. Oxalate:Formate antiporter (periplasm)
   Formate [cytosol] + Oxalate [periplasm] ⇌ Oxalate [cytosol] + Formate [periplasm]

69. Phosphatidate transport via ABC system (n-C12:0, periplasm)
   ATP [cytosol] + H2O [cytosol] + 1,2-didodecanoyl-sn-glycerol 3-phosphate [cytosol] → ADP [cytosol] + H+ [cytosol] + Phosphate [cytosol] + 1,2-didodecanoyl-sn-glycerol 3-phosphate [periplasm]
   Genes: WP_086742762.1 or WP_086744955.1

70. Phosphatidate transport via ABC system (n-C14:0, periplasm)
   ATP [cytosol] + H2O [cytosol] + 1,2-ditetradecanoyl-sn-glycerol 3-phosphate [cytosol] → ADP [cytosol] + H+ [cytosol] + Phosphate [cytosol] + 1,2-ditetradecanoyl-sn-glycerol 3-phosphate [periplasm]
   Genes: WP_086742762.1 or WP_086744955.1

71. Phosphatidate transport via ABC system (n-C14:1, periplasm)
   ATP [cytosol] + H2O [cytosol] + 1,2-ditetradec-7-enoyl-sn-glycerol 3-phosphate [cytosol] → ADP [cytosol] + H+ [cytosol] + Phosphate [cytosol] + 1,2-ditetradec-7-enoyl-sn-glycerol 3-phosphate [periplasm]
   Genes: WP_086742762.1 or WP_086744955.1

72. Phosphatidate transport via ABC system (n-C16:0, periplasm)
   ATP [cytosol] + H2O [cytosol] + 1,2-dihexadecanoyl-sn-glycerol 3-phosphate [cytosol] → ADP [cytosol] + H+ [cytosol] + Phosphate [cytosol] + 1,2-dihexadecanoyl-sn-glycerol 3-phosphate [periplasm]
   Genes: WP_086742762.1 or WP_086744955.1

73. Phosphatidate transport via ABC system (n-C16:1, periplasm)
   ATP [cytosol] + H2O [cytosol] + 1,2-dihexadec-9-enoyl-sn-glycerol 3-phosphate [cytosol] → ADP [cytosol] + H+ [cytosol] + Phosphate [cytosol] + 1,2-dihexadec-9-enoyl-sn-glycerol 3-phosphate [periplasm]
   Genes: WP_086742762.1 or WP_086744955.1

74. Phosphatidate transport via ABC system (n-C18:0, periplasm)
   ATP [cytosol] + H2O [cytosol] + 1,2-dioctadecanoyl-sn-glycerol 3-phosphate [cytosol] → ADP [cytosol] + H+ [cytosol] + Phosphate [cytosol] + 1,2-dioctadecanoyl-sn-glycerol 3-phosphate [periplasm]
   Genes: WP_086742762.1 or WP_086744955.1

75. Phosphatidate transport via ABC system (n-C18:1, periplasm)
   ATP [cytosol] + H2O [cytosol] + 1,2-dioctadec-11-enoyl-sn-glycerol 3-phosphate [cytosol] → ADP [cytosol] + H+ [cytosol] + Phosphate [cytosol] + 1,2-dioctadec-11-enoyl-sn-glycerol 3-phosphate [periplasm]
   Genes: WP_086742762.1 or WP_086744955.1

76. Phosphatidylethanolamine transport via ABC system (n-C12:0, periplasm)
   ATP [cytosol] + H2O [cytosol] + Phosphatidylethanolamine (didodecanoyl, n-C12:0) [cytosol] → ADP [cytosol] + H+ [cytosol] + Phosphate [cytosol] + Phosphatidylethanolamine (didodecanoyl, n-C12:0) [periplasm]
   Genes: WP_086742762.1 or WP_086744955.1

77. Phosphatidylethanolamine transport via ABC system (n-C14:0, periplasm)
   ATP [cytosol] + H2O [cytosol] + Phosphatidylethanolamine (ditetradecanoyl, n-C14:0) [cytosol] → ADP [cytosol] + H+ [cytosol] + Phosphate [cytosol] + Phosphatidylethanolamine (ditetradecanoyl, n-C14:0) [periplasm]
   Genes: WP_086742762.1 or WP_086744955.1

78. Phosphatidylethanolamine transport via ABC system (n-C14:1, periplasm)
   ATP [cytosol] + H2O [cytosol] + Phosphatidylethanolamine (ditetradec-7-enoyl, n-C14:1) [cytosol] → ADP [cytosol] + H+ [cytosol] + Phosphate [cytosol] + Phosphatidylethanolamine (ditetradec-7-enoyl, n-C14:1) [periplasm]
   Genes: WP_086742762.1 or WP_086744955.1

79. Phosphatidylethanolamine transport via ABC system (n-C16:0, periplasm)
   ATP [cytosol] + H2O [cytosol] + Phosphatidylethanolamine (dihexadecanoyl, n-C16:0) [cytosol] → ADP [cytosol] + H+ [cytosol] + Phosphate [cytosol] + Phosphatidylethanolamine (dihexadecanoyl, n-C16:0) [periplasm]
   Genes: WP_086742762.1 or WP_086744955.1

80. Phosphatidylethanolamine transport via ABC system (n-C16:1, periplasm)
   ATP [cytosol] + H2O [cytosol] + Phosphatidylethanolamine (dihexadec-9enoyl, n-C16:1) [cytosol] → ADP [cytosol] + H+ [cytosol] + Phosphate [cytosol] + Phosphatidylethanolamine (dihexadec-9enoyl, n-C16:1) [periplasm]
   Genes: WP_086742762.1 or WP_086744955.1

81. Phosphatidylethanolamine transport via ABC system (n-C18:0, periplasm)
   ATP [cytosol] + H2O [cytosol] + Phosphatidylethanolamine (dioctadecanoyl, n-C18:0) [cytosol] → ADP [cytosol] + H+ [cytosol] + Phosphate [cytosol] + Phosphatidylethanolamine (dioctadecanoyl, n-C18:0) [periplasm]
   Genes: WP_086742762.1 or WP_086744955.1

82. Phosphatidylethanolamine transport via ABC system (n-C18:1, periplasm)
   ATP [cytosol] + H2O [cytosol] + Phosphatidylethanolamine (dioctadec-11-enoyl, n-C18:1) [cytosol] → ADP [cytosol] + H+ [cytosol] + Phosphate [cytosol] + Phosphatidylethanolamine (dioctadec-11-enoyl, n-C18:1) [periplasm]
   Genes: WP_086742762.1 or WP_086744955.1

83. Phosphatidylglycerol transport via ABC system (n-C12:0, periplasm)
   ATP [cytosol] + H2O [cytosol] + Phosphatidylglycerol (didodecanoyl, n-C12:0) [cytosol] → ADP [cytosol] + H+ [cytosol] + Phosphate [cytosol] + Phosphatidylglycerol (didodecanoyl, n-C12:0) [periplasm]
   Genes: WP_086742762.1 or WP_086744955.1

84. Phosphatidylglycerol transport via ABC system (n-C14:0, periplasm)
   ATP [cytosol] + H2O [cytosol] + Phosphatidylglycerol (ditetradecanoyl, n-C14:0) [cytosol] → ADP [cytosol] + H+ [cytosol] + Phosphate [cytosol] + Phosphatidylglycerol (ditetradecanoyl, n-C14:0) [periplasm]
   Genes: WP_086742762.1 or WP_086744955.1

85. Phosphatidylglycerol transport via ABC system (n-C14:1, periplasm)
   ATP [cytosol] + H2O [cytosol] + Phosphatidylglycerol (ditetradec-7-enoyl, n-C14:1) [cytosol] → ADP [cytosol] + H+ [cytosol] + Phosphate [cytosol] + Phosphatidylglycerol (ditetradec-7-enoyl, n-C14:1) [periplasm]
   Genes: WP_086742762.1 or WP_086744955.1

86. Phosphatidylglycerol transport via ABC system (n-C16:0, periplasm)
   ATP [cytosol] + H2O [cytosol] + Phosphatidylglycerol (dihexadecanoyl, n-C16:0) [cytosol] → ADP [cytosol] + H+ [cytosol] + Phosphate [cytosol] + Phosphatidylglycerol (dihexadecanoyl, n-C16:0) [periplasm]
   Genes: WP_086742762.1 or WP_086744955.1

87. Phosphatidylglycerol transport via ABC system (n-C16:1, periplasm)
   ATP [cytosol] + H2O [cytosol] + Phosphatidylglycerol (dihexadec-9-enoyl, n-C16:1) [cytosol] → ADP [cytosol] + H+ [cytosol] + Phosphate [cytosol] + Phosphatidylglycerol (dihexadec-9-enoyl, n-C16:1) [periplasm]
   Genes: WP_086742762.1 or WP_086744955.1

88. Phosphatidylglycerol transport via ABC system (n-C18:0, periplasm)
   ATP [cytosol] + H2O [cytosol] + Phosphatidylglycerol (dioctadecanoyl, n-C18:0) [cytosol] → ADP [cytosol] + H+ [cytosol] + Phosphate [cytosol] + Phosphatidylglycerol (dioctadecanoyl, n-C18:0) [periplasm]
   Genes: WP_086742762.1 or WP_086744955.1

89. Phosphatidylglycerol transport via ABC system (n-C18:1, periplasm)
   ATP [cytosol] + H2O [cytosol] + Phosphatidylglycerol (dioctadec-11-enoyl, n-C18:1) [cytosol] → ADP [cytosol] + H+ [cytosol] + Phosphate [cytosol] + Phosphatidylglycerol (dioctadec-11-enoyl, n-C18:1) [periplasm]
   Genes: WP_086742762.1 or WP_086744955.1

90. Phosphatidylglycerophosphate transport via ABC system (n-C12:0, periplasm)
   ATP [cytosol] + H2O [cytosol] + Phosphatidylglycerophosphate (didodecanoyl, n-C12:0) [cytosol] → ADP [cytosol] + H+ [cytosol] + Phosphate [cytosol] + Phosphatidylglycerophosphate (didodecanoyl, n-C12:0) [periplasm]
   Genes: WP_086742762.1 or WP_086744955.1

91. Phosphatidylglycerophosphate transport via ABC system (n-C14:0, periplasm)
   ATP [cytosol] + H2O [cytosol] + Phosphatidylglycerophosphate (ditetradecanoyl, n-C14:0) [cytosol] → ADP [cytosol] + H+ [cytosol] + Phosphate [cytosol] + Phosphatidylglycerophosphate (ditetradecanoyl, n-C14:0) [periplasm]
   Genes: WP_086742762.1 or WP_086744955.1

92. Phosphatidylglycerophosphate transport via ABC system (n-C14:1, periplasm)
   ATP [cytosol] + H2O [cytosol] + Phosphatidylglycerophosphate (ditetradec-7-enoyl, n-C14:1) [cytosol] → ADP [cytosol] + H+ [cytosol] + Phosphate [cytosol] + Phosphatidylglycerophosphate (ditetradec-7-enoyl, n-C14:1) [periplasm]
   Genes: WP_086742762.1 or WP_086744955.1

93. Phosphatidylglycerophosphate transport via ABC system (n-C16:0, periplasm)
   ATP [cytosol] + H2O [cytosol] + Phosphatidylglycerophosphate (dihexadecanoyl, n-C16:0) [cytosol] → ADP [cytosol] + H+ [cytosol] + Phosphate [cytosol] + Phosphatidylglycerophosphate (dihexadecanoyl, n-C16:0) [periplasm]
   Genes: WP_086742762.1 or WP_086744955.1

94. Phosphatidylglycerophosphate transport via ABC system (n-C16:1, periplasm)
   ATP [cytosol] + H2O [cytosol] + Phosphatidylglycerophosphate (dihexadec-9-enoyl, n-C16:1) [cytosol] → ADP [cytosol] + H+ [cytosol] + Phosphate [cytosol] + Phosphatidylglycerophosphate (dihexadec-9-enoyl, n-C16:1) [periplasm]
   Genes: WP_086742762.1 or WP_086744955.1

95. Phosphatidylglycerophosphate transport via ABC system (n-C18:0, periplasm)
   ATP [cytosol] + H2O [cytosol] + Phosphatidylglycerophosphate (dioctadecanoyl, n-C18:0) [cytosol] → ADP [cytosol] + H+ [cytosol] + Phosphate [cytosol] + Phosphatidylglycerophosphate (dioctadecanoyl, n-C18:0) [periplasm]
   Genes: WP_086742762.1 or WP_086744955.1

96. Phosphatidylglycerophosphate transport via ABC system (n-C18:1, periplasm)
   ATP [cytosol] + H2O [cytosol] + Phosphatidylglycerophosphate (dioctadec-11-enoyl, n-C18:1) [cytosol] → ADP [cytosol] + H+ [cytosol] + Phosphate [cytosol] + Phosphatidylglycerophosphate (dioctadec-11-enoyl, n-C18:1) [periplasm]
   Genes: WP_086742762.1 or WP_086744955.1

97. H+/Propionate symporter (periplasm)
   H+ [periplasm] + Propionate (n-C3:0) [periplasm] → H+ [cytosol] + Propionate (n-C3:0) [cytosol]
   Genes: WP_086742432.1

98. Na+/Propionate symporter (periplasm)
   Sodium [periplasm] + Propionate (n-C3:0) [periplasm] → Sodium [cytosol] + Propionate (n-C3:0) [cytosol]
   Genes: WP_086742432.1

99. Propanol transport in via proton symport (periplasm)
   H+ [periplasm] + 1-Propanol [periplasm] → H+ [cytosol] + 1-Propanol [cytosol]

100. L-Prolinylglycine (Pro-Gly) transport via ABC system (periplasm)
   ATP [cytosol] + H2O [cytosol] + L-Prolinylglycine [periplasm] → ADP [cytosol] + H+ [cytosol] + Phosphate [cytosol] + L-Prolinylglycine [cytosol]

101. Putrescine transport via ABC system (periplasm), EC 3.6.3.31
   ATP [cytosol] + H2O [cytosol] + Putrescine [periplasm] → ADP [cytosol] + H+ [cytosol] + Phosphate [cytosol] + Putrescine [cytosol]
   Genes: WP_086744706.1 and WP_086744707.1 and WP_086744885.1 and WP_086744886.1

102. Pyruvate reversible transport via proton symport (periplasm)
   H+ [periplasm] + Pyruvate [periplasm] ⇌ H+ [cytosol] + Pyruvate [cytosol]
   Genes: WP_086742432.1

103. Pyruvate transport via sodium symport
   Sodium [periplasm] + Pyruvate [periplasm] → Sodium [cytosol] + Pyruvate [cytosol]
   Genes: WP_086742432.1

104. Salmochelin S4 transport via ABC system periplasm
   ATP [cytosol] + H2O [cytosol] + Salmochelin-S4 [cytosol] → ADP [cytosol] + H+ [cytosol] + Phosphate [cytosol] + Salmochelin-S4 [periplasm]

105. L-serine reversible transport via proton symport (periplasm)
   H+ [periplasm] + L-Serine [periplasm] ⇌ H+ [cytosol] + L-Serine [cytosol]

106. L-serine via sodium symport (periplasm)
   Sodium [periplasm] + L-Serine [periplasm] → Sodium [cytosol] + L-Serine [cytosol]
   Genes: WP_086743099.1

107. Taurine transport via ABC system (periplasm), EC 3.6.3.36
   ATP [cytosol] + H2O [cytosol] + Taurine [periplasm] → ADP [cytosol] + H+ [cytosol] + Phosphate [cytosol] + Taurine [cytosol]

108. Toluene transport via diffusion
   Toluene [periplasm] ⇌ Toluene [cytosol]

109. L-tyrosine reversible transport via proton symport (periplasm)
   H+ [periplasm] + L-Tyrosine [periplasm] ⇌ H+ [cytosol] + L-Tyrosine [cytosol]
   Genes: WP_086742145.1

110. L-valine reversible transport via proton symport (periplasm)
   H+ [periplasm] + L-Valine [periplasm] ⇌ H+ [cytosol] + L-Valine [cytosol]

111. L-cysteine uptake via ABC system (periplasm), EC 3.6.3.21
   ATP [cytosol] + H2O [cytosol] + L-Cysteine [periplasm] → ADP [cytosol] + L-Cysteine [cytosol] + H+ [cytosol] + Phosphate [cytosol]

112. L-cysteine export via facilitated transport
   L-Cysteine [cytosol] → L-Cysteine [periplasm]
   Genes: WP_086742107.1 or WP_086742894.1

113. D-arabinose transport via proton symport (periplasm)
   H+ [periplasm] + D Arabinose [periplasm] → H+ [cytosol] + D Arabinose [cytosol]
   Genes: WP_086742471.1

114. D-arabinose transport via proton antiport (periplasm)
   H+ [periplasm] + D Arabinose [cytosol] → H+ [cytosol] + D Arabinose [periplasm]
   Genes: WP_086742223.1

115. Glutathione export via ABC system (cytoplasm to periplasm)
   ATP [cytosol] + Reduced glutathione [cytosol] + H2O [cytosol] → ADP [cytosol] + H+ [cytosol] + Phosphate [cytosol] + Reduced glutathione [periplasm]
   Genes: WP_086745475.1

116. Reduced glutathione via ABC system (periplasm)
   ATP [cytosol] + H2O [cytosol] + Reduced glutathione [periplasm] → ADP [cytosol] + Reduced glutathione [cytosol] + H+ [cytosol] + Phosphate [cytosol]

117. Indole transport via proton symport, irreversible (periplasm)
   H+ [cytosol] + Indole [cytosol] → H+ [periplasm] + Indole [periplasm]
   Genes: WP_086743945.1 or (WP_086743945.1 and WP_086745218.1) or (WP_086742458.1 and WP_086743945.1 and WP_086745218.1)

118. Indole transport via proton symport, reversible (periplasm)
   H+ [periplasm] + Indole [periplasm] ⇌ H+ [cytosol] + Indole [cytosol]

119. L-threonine efflux transport via proton antiport (periplasm)
   L-Threonine [cytosol] + H+ [periplasm] → H+ [cytosol] + L-Threonine [periplasm]
   Genes: WP_086744564.1

120. L-threonine  via sodium symport (periplasm)
   Sodium [periplasm] + L-Threonine [periplasm] → Sodium [cytosol] + L-Threonine [cytosol]
   Genes: WP_086743099.1

Subsystem: Transport, Inner Membrane